CDP-diacylglycerol biosynthesis in Clostridium sulfidigenes

Class: Phospholipid metabolism. Proteins placed by automatic annotation (unreviewed entries).

Sub-pathway: CDP-diacylglycerol from sn-glycerol 3-phosphate
Step 3 of 3: phosphatidate cytidylyltransferase (EC 2.7.7.41). Genes: IO99_09980 (A0A084JBR6)
  a 1,2-diacyl-sn-glycero-3-phosphate + CTP + H(+) = a CDP-1,2-diacyl-sn-glycerol + diphosphate [RHEA:16229]
